MapMan bin: RNA biosynthesis > transcriptional regulation > Homeobox  transcription factor superfamily > transcription factor (PHD)
Species: Helianthus annuus
Database: MapMan bin assignment (PLAZA 5.0)
Identifier: 15.5.3.8
Parent bin: RNA biosynthesis > transcriptional regulation > Homeobox  transcription factor superfamily

Genes assigned to this bin (3):
- HanXRQChr03g0065511
- HanXRQChr03g0068781
- HanXRQChr09g0251051
